Membrane Lipid Metabolism in Dechloromonas agitata is5
Subsystem of EMBL GEMs Dechloromonas agitata is5, a genome-scale metabolic model of Dechloromonas agitata is5. It holds 54 reactions and 28 genes.
The model file names no subsystems; reactions are grouped by the subsystem or pathway that their identifiers have in BiGG, VMH, KEGG or MetaCyc, so a group may be only a fragment of its pathway.

- Butanoyl-CoA + Flavin adenine dinucleotide oxidized ⇌ Crotonoyl-CoA + Flavin adenine dinucleotide reduced in the cytosol. Acyl-CoA dehydrogenase (butanoyl-CoA) (EC 1.3.99.3), encoded by WP_027456899.1 or WP_027458113.1 or WP_027458988.1.
- (S)-3-Hydroxybutanoyl-CoA ⇌ Crotonoyl-CoA + H2O in the cytosol. 3-hydroxyacyl-CoA dehydratase (3-hydroxybutanoyl-CoA) (EC 4.2.1.55), encoded by WP_027456806.1 or WP_027457181.1 or WP_027457501.1 or WP_027458116.1.
- Flavin adenine dinucleotide oxidized + Hexanoyl-CoA (n-C6:0CoA) ⇌ Flavin adenine dinucleotide reduced + Trans-Hex-2-enoyl-CoA in the cytosol. Acyl-CoA dehydrogenase (hexanoyl-CoA) (EC 1.3.99.3), encoded by WP_027456899.1 or WP_027458113.1 or WP_027458988.1.
- (S)-3-Hydroxyhexanoyl-CoA ⇌ H2O + Trans-Hex-2-enoyl-CoA in the cytosol. 3-hydroxyacyl-CoA dehydratase (3-hydroxyhexanoyl-CoA) (EC 4.2.1.74), encoded by WP_027456806.1 or WP_027457181.1 or WP_027457501.1 or WP_027458116.1.
- Flavin adenine dinucleotide oxidized + Octanoyl-CoA (n-C8:0CoA) ⇌ Flavin adenine dinucleotide reduced + Trans-Oct-2-enoyl-CoA in the cytosol. Acyl-CoA dehydrogenase (octanoyl-CoA) (EC 1.3.99.3), encoded by WP_027458113.1 or WP_027458988.1.
- (S)-3-Hydroxyoctanoyl-CoA ⇌ H2O + Trans-Oct-2-enoyl-CoA in the cytosol. 3-hydroxyacyl-CoA dehydratase (3-hydroxyoctanoyl-CoA) (EC 4.2.1.74), encoded by WP_027456806.1 or WP_027457181.1 or WP_027457501.1 or WP_027458116.1.
- Dodecanoyl-CoA (n-C12:0CoA) + Flavin adenine dinucleotide oxidized → Trans-Dodec-2-enoyl-CoA + Flavin adenine dinucleotide reduced in the cytosol. Acyl-CoA dehydrogenase (dodecanoyl-CoA) (EC 1.3.99.3), encoded by WP_027458113.1 or WP_027458988.1.
- (S)-3-Hydroxydodecanoyl-CoA ⇌ Trans-Dodec-2-enoyl-CoA + H2O in the cytosol. 3-hydroxyacyl-CoA dehydratase (3-hydroxydodecanoyl-CoA) (EC 4.2.1.74), encoded by WP_027456806.1 or WP_027457181.1 or WP_027457501.1 or WP_027458116.1.
- Flavin adenine dinucleotide oxidized + Tetradecanoyl-CoA (n-C14:0CoA) ⇌ Flavin adenine dinucleotide reduced + Trans-Tetradec-2-enoyl-CoA in the cytosol. Acyl-CoA dehydrogenase (tetradecanoyl-CoA) (EC 1.3.99.3), encoded by WP_027458113.1 or WP_027458988.1.
- Tetradecenoyl-CoA (n-C14:1CoA) ⇌ Trans-Tetradec-2-enoyl-CoA in the cytosol. 3-cis-2-trans-enoyl-CoA isomerase (EC 5.3.3.8), encoded by WP_027456413.1 or WP_027457181.1 or WP_027457501.1.
- (S)-3-Hydroxytetradecanoyl-CoA ⇌ H2O + Trans-Tetradec-2-enoyl-CoA in the cytosol. 3-hydroxyacyl-CoA dehydratase (3-hydroxytetradecanoyl-CoA) (EC 4.2.1.74), encoded by WP_027456806.1 or WP_027457181.1 or WP_027457501.1 or WP_027458116.1.
- Flavin adenine dinucleotide oxidized + Stearoyl-CoA (n-C18:0CoA) ⇌ Flavin adenine dinucleotide reduced + Trans-Octadec-2-enoyl-CoA in the cytosol. Acyl-CoA dehydrogenase (octadecanoyl-CoA), encoded by WP_027458113.1 or WP_027458988.1.
- Octadecenoyl-CoA (n-C18:1CoA) ⇌ Trans-Octadec-2-enoyl-CoA in the cytosol. 3-cis-2-trans-enoyl-CoA isomerase (EC 5.3.3.8), encoded by WP_027456413.1 or WP_027457181.1 or WP_027457501.1.
- (S)-3-Hydroxyoctadecanoyl-CoA ⇌ H2O + Trans-Octadec-2-enoyl-CoA in the cytosol. 3-hydroxyacyl-CoA dehydratase (3-hydroxyoctadecanoyl-CoA) (EC 4.2.1.134), encoded by WP_027457181.1 or WP_027457501.1 or WP_027458116.1.
- Hexadecenoyl-CoA (n-C16:1CoA) ⇌ Trans-Hexadec-2-enoyl-CoA in the cytosol. 3-cis-2-trans-enoyl-CoA isomerase (EC 5.3.3.8), encoded by WP_027456413.1 or WP_027457181.1 or WP_027457501.1.
- Flavin adenine dinucleotide oxidized + Palmitoyl-CoA (n-C16:0CoA) ⇌ Flavin adenine dinucleotide reduced + Trans-Hexadec-2-enoyl-CoA in the cytosol. Acyl-CoA dehydrogenase (hexadecanoyl-CoA) (EC 1.3.99.3), encoded by WP_027458113.1 or WP_027458988.1.
- (S)-3-Hydroxyhexadecanoyl-CoA ⇌ H2O + Trans-Hexadec-2-enoyl-CoA in the cytosol. 3-hydroxyacyl-CoA dehydratase (3-hydroxyhexadecanoyl-CoA) (EC 4.2.1.74), encoded by WP_027456806.1 or WP_027457181.1 or WP_027457501.1 or WP_027458116.1.
- 2 Acetyl-CoA ⇌ Acetoacetyl-CoA + Coenzyme A in the cytosol. Acetyl-CoA C-acetyltransferase (EC 2.3.1.9), encoded by WP_027456470.1 or WP_027457980.1 or WP_027458119.1 or WP_035854742.1.
- Acetoacetyl-CoA + H+ + Nicotinamide adenine dinucleotide - reduced ⇌ (S)-3-Hydroxybutanoyl-CoA + Nicotinamide adenine dinucleotide in the cytosol. 3-hydroxyacyl-CoA dehydrogenase (acetoacetyl-CoA) (EC 1.1.1.35), encoded by WP_027458116.1.
- (S)-3-Hydroxybutanoyl-CoA + Nicotinamide adenine dinucleotide → Acetoacetyl-CoA + H+ + Nicotinamide adenine dinucleotide - reduced in the cytosol. 3-hydroxyacyl-CoA dehydrogenase (acetoacetyl-CoA) (EC 1.1.1.35), encoded by WP_027456413.1 or WP_027456430.1 or WP_027458116.1.
- Acetoacetyl-CoA + Coenzyme A → 2 Acetyl-CoA in the cytosol. 3-ketoacyl-CoA thiolase (EC 2.3.1.9), encoded by WP_027456897.1 or WP_035854742.1.
- Acetyl-CoA + Butanoyl-CoA ⇌ 3-Oxohexanoyl-CoA + Coenzyme A in the cytosol. Acetyl-CoA C-acyltransferase (butanoyl-CoA) (r) (EC 2.3.1.9), encoded by WP_027457980.1 or WP_027458119.1 or WP_035854742.1.
- 3-Oxohexanoyl-CoA + H+ + Nicotinamide adenine dinucleotide - reduced ⇌ (S)-3-Hydroxyhexanoyl-CoA + Nicotinamide adenine dinucleotide in the cytosol. 3-hydroxyacyl-CoA dehydrogenase (3-oxohexanoyl-CoA) (EC 1.1.1.35), encoded by WP_027458116.1 or WP_027458118.1.
- (S)-3-Hydroxyhexanoyl-CoA + Nicotinamide adenine dinucleotide → 3-Oxohexanoyl-CoA + H+ + Nicotinamide adenine dinucleotide - reduced in the cytosol. 3-hydroxyacyl-CoA dehydrogenase (3-oxohexanoyl-CoA) (EC 1.1.1.35), encoded by WP_027456413.1 or WP_027456430.1 or WP_027458116.1.
- Acetyl-CoA + Hexanoyl-CoA (n-C6:0CoA) ⇌ 3-Oxooctanoyl-CoA + Coenzyme A in the cytosol. Acetyl-CoA C-acyltransferase (hexanoyl-CoA) (r) (EC 2.3.1.9), encoded by WP_027457980.1 or WP_027458119.1 or WP_035854742.1.
- 3-Oxooctanoyl-CoA + H+ + Nicotinamide adenine dinucleotide - reduced ⇌ (S)-3-Hydroxyoctanoyl-CoA + Nicotinamide adenine dinucleotide in the cytosol. 3-hydroxyacyl-CoA dehydrogenase (3-oxooctanoyl-CoA) (EC 1.1.1.35), encoded by WP_027458116.1 or WP_027458118.1.
- (S)-3-Hydroxyoctanoyl-CoA + Nicotinamide adenine dinucleotide → 3-Oxooctanoyl-CoA + H+ + Nicotinamide adenine dinucleotide - reduced in the cytosol. 3-hydroxyacyl-CoA dehydrogenase (3-oxooctanoyl-CoA) (EC 1.1.1.35), encoded by WP_027456413.1 or WP_027456430.1 or WP_027458116.1.
- Acetyl-CoA + Octanoyl-CoA (n-C8:0CoA) ⇌ 3-Oxodecanoyl-CoA + Coenzyme A in the cytosol. Acetyl-CoA C-acyltransferase (octanoyl-CoA) (r) (EC 2.3.1.9), encoded by WP_027457980.1 or WP_027458119.1 or WP_035854742.1.
- 3-Oxodecanoyl-CoA + H+ + Nicotinamide adenine dinucleotide - reduced ⇌ (S)-3-Hydroxydecanoyl-CoA + Nicotinamide adenine dinucleotide in the cytosol. 3-hydroxyacyl-CoA dehydrogenase (3-oxodecanoyl-CoA) (EC 1.1.1.35), encoded by WP_027458116.1 or WP_027458118.1.
- (S)-3-Hydroxydecanoyl-CoA ⇌ Trans-Dec-2-enoyl-CoA + H2O in the cytosol. 3-hydroxyacyl-CoA dehydratase (3-hydroxydecanoyl-CoA) (EC 4.2.1.74), encoded by WP_027456806.1 or WP_027457181.1 or WP_027457501.1 or WP_027458116.1.
- Decanoyl-CoA (n-C10:0CoA) + Flavin adenine dinucleotide oxidized ⇌ Trans-Dec-2-enoyl-CoA + Flavin adenine dinucleotide reduced in the cytosol. Acyl-CoA dehydrogenase (decanoyl-CoA) (EC 1.3.99.3), encoded by WP_027458113.1 or WP_027458988.1.
- (S)-3-Hydroxydecanoyl-CoA + Nicotinamide adenine dinucleotide → 3-Oxodecanoyl-CoA + H+ + Nicotinamide adenine dinucleotide - reduced in the cytosol. 3-hydroxyacyl-CoA dehydrogenase (3-oxodecanoyl-CoA) (EC 1.1.1.35), encoded by WP_027456413.1 or WP_027456430.1 or WP_027458116.1.
- Acetyl-CoA + Dodecanoyl-CoA (n-C12:0CoA) ⇌ 3-Oxotetradecanoyl-CoA + Coenzyme A in the cytosol. Acetyl-CoA C-acyltransferase (dodecanoyl-CoA) (r) (EC 2.3.1.9), encoded by WP_027457980.1 or WP_027458119.1 or WP_035854742.1.
- 3-Oxotetradecanoyl-CoA + H+ + Nicotinamide adenine dinucleotide - reduced ⇌ (S)-3-Hydroxytetradecanoyl-CoA + Nicotinamide adenine dinucleotide in the cytosol. 3-hydroxyacyl-CoA dehydrogenase (3-oxotetradecanoyl-CoA) (EC 1.1.1.35), encoded by WP_027458116.1 or WP_027458118.1.
- (S)-3-Hydroxytetradecanoyl-CoA + Nicotinamide adenine dinucleotide → 3-Oxotetradecanoyl-CoA + H+ + Nicotinamide adenine dinucleotide - reduced in the cytosol. 3-hydroxyacyl-CoA dehydrogenase (3-oxotetradecanoyl-CoA) (EC 1.1.1.35), encoded by WP_027456413.1 or WP_027456430.1 or WP_027458116.1.
- Acetyl-CoA + Tetradecanoyl-CoA (n-C14:0CoA) ⇌ 3-Oxohexadecanoyl-CoA + Coenzyme A in the cytosol. Acetyl-CoA C-acyltransferase (tetradecanoyl-CoA) (r) (EC 2.3.1.9), encoded by WP_027457980.1 or WP_027458119.1 or WP_035854742.1.
- 3-Oxohexadecanoyl-CoA + H+ + Nicotinamide adenine dinucleotide - reduced ⇌ (S)-3-Hydroxyhexadecanoyl-CoA + Nicotinamide adenine dinucleotide in the cytosol. 3-hydroxyacyl-CoA dehydrogenase (3-oxohexadecanoyl-CoA) (EC 1.1.1.35), encoded by WP_027458116.1 or WP_027458118.1.
- (S)-3-Hydroxyhexadecanoyl-CoA + Nicotinamide adenine dinucleotide → 3-Oxohexadecanoyl-CoA + H+ + Nicotinamide adenine dinucleotide - reduced in the cytosol. 3-hydroxyacyl-CoA dehydrogenase (3-oxohexadecanoyl-CoA) (EC 1.1.1.35), encoded by WP_027456413.1 or WP_027456430.1 or WP_027458116.1.
- 3-Oxooctadecanoyl-CoA + Coenzyme A ⇌ Acetyl-CoA + Palmitoyl-CoA (n-C16:0CoA) in the cytosol. Acetyl-CoA acyltransferase (hexadecanoyl-CoA), (r), encoded by WP_027457980.1 or WP_035854742.1.
- Acetyl-CoA + ATP + Bicarbonate → ADP + H+ + Malonyl-CoA + Phosphate in the cytosol. Acetyl-CoA carboxylase (EC 6.4.1.2), encoded by WP_027456314.1 and WP_027457247.1 and WP_027457248.1 and WP_027457832.1.
- Acyl carrier protein + Malonyl-CoA ⇌ Coenzyme A + Malonyl-[acyl-carrier protein] in the cytosol. Malonyl-CoA-ACP transacylase (EC 2.3.1.86), encoded by WP_027458473.1 or (WP_027458473.1 and WP_027458475.1).
- Acetoacetyl-ACP + 14 H+ + 4 Malonyl-[acyl-carrier protein] + 10 Nicotinamide adenine dinucleotide phosphate - reduced → 4 Acyl carrier protein + 4 CO2 + Dodecanoyl-ACP (n-C12:0ACP) + 5 H2O + 10 Nicotinamide adenine dinucleotide phosphate in the cytosol. Fatty acid biosynthesis (n-C12:0), encoded by WP_027458474.1 and WP_027458476.1 and WP_027458548.1 and WP_027458598.1.
- Acyl carrier protein + Acetyl-CoA ⇌ Acetyl-ACP + Coenzyme A in the cytosol. Acetyl-CoA ACP transacylase (EC 2.3.1.86), encoded by WP_027457018.1 or WP_027457030.1 or WP_027458472.1 or (WP_027458472.1 and WP_027458475.1).
- Acetyl-ACP + H+ + Malonyl-[acyl-carrier protein] → Acyl carrier protein + Acetoacetyl-ACP + CO2 in the cytosol. Beta-ketoacyl-ACP synthase (EC 2.3.1.86), encoded by WP_027457018.1 or WP_027457030.1 or WP_027458472.1 or WP_027458476.1.
- Acetoacetyl-ACP + 17 H+ + 5 Malonyl-[acyl-carrier protein] + 12 Nicotinamide adenine dinucleotide phosphate - reduced → 5 Acyl carrier protein + 5 CO2 + 6 H2O + Myristoyl-ACP (n-C14:0ACP) + 12 Nicotinamide adenine dinucleotide phosphate in the cytosol. Fatty acid biosynthesis (n-C14:0), encoded by WP_027458474.1 and WP_027458476.1 and WP_027458548.1 and WP_027458598.1.
- Acetoacetyl-ACP + 20 H+ + 6 Malonyl-[acyl-carrier protein] + 14 Nicotinamide adenine dinucleotide phosphate - reduced → 6 Acyl carrier protein + 6 CO2 + 7 H2O + 14 Nicotinamide adenine dinucleotide phosphate + Palmitoyl-ACP (n-C16:0ACP) in the cytosol. Fatty acid biosynthesis (n-C16:0), encoded by WP_027458474.1 and WP_027458476.1 and WP_027458548.1 and WP_027458598.1.
- Dodecanoyl-ACP (n-C12:0ACP) + 2 H+ + Malonyl-[acyl-carrier protein] + Nicotinamide adenine dinucleotide phosphate - reduced → (R)-3-Hydroxytetradecanoyl-[acyl-carrier protein] + Acyl carrier protein + CO2 + Nicotinamide adenine dinucleotide phosphate in the cytosol. 3-hydroxy-myristoyl-ACP synthesis, encoded by WP_027458474.1 and WP_027458476.1.
- Acetyl-CoA + H+ + Malonyl-[acyl-carrier protein] → Acetoacetyl-ACP + CO2 + Coenzyme A in the cytosol. Beta-ketoacyl-ACP synthase (2) (EC 2.3.1.180), encoded by WP_027457018.1 or WP_027457030.1 or WP_027458472.1.
- H+ + Malonyl-[acyl-carrier protein] → Acetyl-ACP + CO2 in the cytosol. Malonyl-ACP decarboxylase (EC 4.1.1.87), encoded by WP_027457018.1 or WP_027457030.1 or WP_027458472.1.
- 3-Oxododecanoyl-CoA + Coenzyme A → Acetyl-CoA + Decanoyl-CoA (n-C10:0CoA) in the cytosol. Acetyl-CoA C-acyltransferase (decanoyl-CoA) (r) (EC 2.3.1.9), encoded by WP_027457980.1 or WP_027458119.1 or WP_035854742.1.
- 3-Oxododecanoyl-CoA + H+ + Nicotinamide adenine dinucleotide - reduced ⇌ (S)-3-Hydroxydodecanoyl-CoA + Nicotinamide adenine dinucleotide in the cytosol. 3-hydroxyacyl-CoA dehydrogenase (3-oxododecanoyl-CoA) (EC 1.1.1.35), encoded by WP_027458116.1 or WP_027458118.1.
- (S)-3-Hydroxydodecanoyl-CoA + Nicotinamide adenine dinucleotide → 3-Oxododecanoyl-CoA + H+ + Nicotinamide adenine dinucleotide - reduced in the cytosol. 3-hydroxyacyl-CoA dehydrogenase (3-oxododecanoyl-CoA) (EC 1.1.1.35), encoded by WP_027456413.1 or WP_027456430.1 or WP_027458116.1.
- 3-Oxooctadecanoyl-CoA + H+ + Nicotinamide adenine dinucleotide - reduced ⇌ (S)-3-Hydroxyoctadecanoyl-CoA + Nicotinamide adenine dinucleotide in the cytosol. 3-hydroxyacyl-CoA dehydrogenase (3-oxooctadecanoyl-CoA), peroxisomal (EC 1.1.1.35), encoded by WP_027458116.1.
- (S)-3-Hydroxyoctadecanoyl-CoA + Nicotinamide adenine dinucleotide → 3-Oxooctadecanoyl-CoA + H+ + Nicotinamide adenine dinucleotide - reduced in the cytosol. 3-hydroxyacyl-CoA dehydrogenase (3-oxooctadecanoyl-CoA) (EC 1.1.1.35), encoded by WP_027456413.1 or WP_027458116.1.

Genes: WP_027456470.1, WP_027457980.1, WP_027458119.1, WP_035854742.1, WP_027456314.1, WP_027457247.1, WP_027457248.1, WP_027457832.1, WP_027456899.1, WP_027458113.1, WP_027458988.1, WP_027457018.1, WP_027457030.1, WP_027458472.1, WP_027458475.1, WP_027458474.1, WP_027458476.1, WP_027458548.1, WP_027458598.1, WP_027456413.1, WP_027457181.1, WP_027457501.1, WP_027456806.1, WP_027458116.1, WP_027456430.1, WP_027458118.1, WP_027456897.1, WP_027458473.1